A KEGG organism pathway
Organism: Acaryochloris marina (Prokaryotes > Bacteria > Cyanobacteriota > Acaryochloris)
The steps and any description are KEGG's general ones. This genome's genes are matched to them by orthology.

## Reaction sequence 1
1. D-Glucose 1-phosphate => dTDP-glucose. dTTP + D-Glucose 1-phosphate <=> Diphosphate + dTDP-glucose (R02328, EC 2.7.7.24). Catalysed by glucose-1-phosphate thymidylyltransferase: rfbA (AM1_0404).
2. dTDP-glucose => dTDP-4-oxo-6-deoxy-D-glucose. dTDP-glucose <=> dTDP-4-oxo-6-deoxy-D-glucose + H2O (R06513, EC 4.2.1.46). Catalysed by dTDP-glucose 4,6-dehydratase: rfbB (AM1_0405).
3. dTDP-4-oxo-6-deoxy-D-glucose <=> dTDP-4-dehydro-beta-L-rhamnose (R06514, EC 5.1.3.13). Catalysed by dTDP-4-dehydrorhamnose 3,5-epimerase: rfbC (AM1_0403), rfbC (AM1_2190).
4. dTDP-4-dehydro-beta-L-rhamnose => dTDP-L-rhamnose. dTDP-L-rhamnose + NADP+ <=> dTDP-4-dehydro-beta-L-rhamnose + NADPH + H+ (R02777, EC 1.1.1.133). Catalysed by dTDP-4-dehydrorhamnose reductase: rfbD (AM1_0803), rmlD (AM1_4819).

## Compounds on the reference map, across all species
D-Glucose 1-phosphate; dTDP-4-dehydro-beta-L-rhamnose; dTDP-glucose; dTDP-6-deoxy-beta-L-talose; dTDP-L-rhamnose; dTDP-4-amino-4,6-dideoxy-D-glucose; dTDP-D-glucuronate; dTDP-3,4-dioxo-2,6-dideoxy-D-glucose; dTDP-D-fucose; dTDP-4-dimethylamino-4,6-dideoxy-5-C-methyl-D-allose; dTDP-4-oxo-5-C-methyl-L-rhamnose; dTDP-4-amino-4,6-dideoxy-5-C-methyl-D-allose; dTDP-4-oxo-6-deoxy-D-glucose; dTDP-3-oxo-6-deoxy-D-glucose; dTDP-3-oxo-4,6-dideoxy-D-glucose; dTDP-3-amino-3,4,6-trideoxy-D-glucose; dTDP-D-desosamine; dTDP-6-deoxy-D-allose; dTDP-3-methyl-4-oxo-2,6-dideoxy-L-allose; dTDP-L-mycarose; Maltol; dTDP-L-megosamine; dTDP-L-olivose; dTDP-L-oleandrose; dTDP-4-oxo-2,6-dideoxy-D-glucose; dTDP-3-amino-3,6-dideoxy-D-glucose; dTDP-4-oxo-6-deoxy-D-allose; dTDP-4-oxo-2,6-dideoxy-L-mannose; dTDP-4-oxo-2,6-dideoxy-D-allose; dTDP-D-mycaminose; dTDP-3-amino-2,3,6-trideoxy-4-keto-D-glucose; dTDP-5-dimethyl-L-lyxose; dTDP-3-oxo-2,6-dideoxy-D-glucose; dTDP-2,6-dideoxy-D-kanosamine; dTDP-D-angolosamine; dTDP-4-oxo-2,3,6-trideoxy-D-glucose; dTDP-4-amino-2,3,4,6-tetradeoxy-D-glucose; dTDP-D-forosamine; dTDP-3-methyl-4-oxo-2,6-dideoxy-D-glucose; dTDP-3-amino-3,6-dideoxy-alpha-D-galactopyranose; dTDP-3-dimethylamino-3,6-dideoxy-alpha-D-galactopyranose; dTDP-3-dehydro-6-deoxy-alpha-D-galactopyranose; dTDP-3-acetamido-3,6-dideoxy-alpha-D-galactopyranose; dTDP-alpha-D-fucofuranose; dTDP-3-O-methyl-4-oxo-2,6-dideoxy-L-mannose; dTDP-3-N,N-dimethylamino-2,3,6-trideoxy-4-keto-D-glucose; dTDP-3-N,N-dimethylamino-4-oxo-2,3,6-trideoxy-L-allose; dTDP-4-hydroxyamino-4,6-dideoxy-alpha-D-glucose; dTDP-4-deoxy-4-thio-alpha-D-digitoxose; dTDP-3-O-methyl-beta-L-rhamnose; dTDP-4-oxo-alpha-D-xylose; dTDP-4-oxo-2-deoxy-alpha-D-pentos-2-ene; dTDP-4-oxo-2-deoxy-beta-L-xylose; dTDP-4-amino-2,4-dideoxy-beta-L-xylose; dTDP-4-methylamino-2,4-dideoxy-beta-L-xylose; dTDP-4-ethylamino-3-O-methyl-2,4-dideoxy-L-threo-pentopyranose; dTDP-3-methyl-4-oxo-alpha-D-ribopyranose; dTDP-madurosamine

The pathway described above: Polyketide sugar unit biosynthesis - Acaryochloris marina
KEGG pathway amr00523
Class: Metabolism > Metabolism of terpenoids and polyketides

## Modules complete in this genome
dTDP-L-Rha biosynthesis, Glc-1P => dTDP-L-Rha (M00793)

## Related pathways
Novobiocin biosynthesis; Amino sugar and nucleotide sugar metabolism; Streptomycin biosynthesis
